RNA degradation - Sphingomonas paludis CJ99
KEGG pathway spaf03018
Organism: Sphingomonas paludis CJ99 (Prokaryotes > Bacteria > Alphaproteobacteria > Sphingomonadales)
Genes are placed on KEGG's reference pathway by orthology. The organism may not use every step.
Only part of this genome's gene assignments is listed here.
Class: Genetic Information Processing > Folding, sorting and degradation

[Genes]
rho (ACPVPU_02615): transcription termination factor Rho [K03628]
